Pentose phosphate pathway in Thermodesulfovibrio aggregans

Class: Carbohydrate degradation. Proteins placed by automatic annotation (unreviewed entries).

Sub-pathway: D-glyceraldehyde 3-phosphate and beta-D-fructose 6-phosphate from D-ribose 5-phosphate and D-xylulose 5-phosphate (non-oxidative stage)
Step 2 of 3: transaldolase (EC 2.2.1.2). Genes: tal (TAGGR_2185, A0A0U9HQJ9)
  D-sedoheptulose 7-phosphate + D-glyceraldehyde 3-phosphate = D-erythrose 4-phosphate + beta-D-fructose 6-phosphate [RHEA:17053]
